DNA replication in Sphingomonas alpina

Class: Genetic information processing. Proteins placed by automatic annotation (unreviewed entries).

Member: ribonucleoside-diphosphate reductase (EC 1.17.4.1). Genes: H3Z74_15130 (A0A7H0LEJ8), H3Z74_15165 (A0A7H0LEK4)
  a 2'-deoxyribonucleoside 5'-diphosphate + [thioredoxin]-disulfide + H2O = a ribonucleoside 5'-diphosphate + [thioredoxin]-dithiol [RHEA:23252]
